Reactions with no subsystem in Thalassolituus oleivorans MIL 1
Subsystem of EMBL GEMs Thalassolituus oleivorans MIL 1, a genome-scale metabolic model of Thalassolituus oleivorans MIL 1. It holds 16 reactions and 14 genes.

1. L-alanine dehydrogenase, EC 1.4.1.1
   H+ + NADH + Ammonium + Pyruvate => L-Alanine + H2O + NAD+  (cytosol)
   Genes: WP_015486624.1

2. Biomass reaction
   0.000215957 10-Formyltetrahydrofolate + 0.497466 L-Alanine + 0.000215957 S-Adenosyl-L-methionine + 0.286451 L-Arginine + 0.233442 L-Asparagine + 0.233442 L-Aspartate + 52.4155 ATP + 0.00504062 Calcium + 0.00504062 Chloride + 0.000557809 CoA + 9.68419e-05 Co2+ + 0.129292 CTP + 0.000686609 Cu2+ + 0.0886878 L-Cysteine + 0.0253397 DATP + 0.0261638 DCTP + 0.0261638 DGTP + 0.0253397 DTTP + 0.000215957 FAD + 0.00650293 Fe2+ + 0.00756142 Fe3+ + 0.254849 L-Glutamine + 0.254849 L-Glutamate + 0.59329 Glycine + 0.208303 GTP + 47.0666 H2O + 0.0917461 L-Histidine + 0.281354 L-Isoleucine + 0.189029 Potassium + 0.436303 L-Leucine + 0.332324 L-Lysine + 0.148832 L-Methionine + 0.00840103 Magnesium + 0.000215957 5,10-Methylenetetrahydrofolate + 0.000669178 Mn2+ + 9.68419e-05 Menaquinol 8 + 0.00177318 NAD+ + 0.000432883 NADP+ + 0.179414 L-Phenylalanine + 0.214074 L-Proline + 0.000215957 Pyridoxal 5'-phosphate + 0.000215957 Riboflavin + 0.208977 L-Serine + 0.004201 Sulfate + 0.000215957 5,6,7,8-Tetrahydrofolate + 0.000215957 Thiamine diphosphate + 0.245675 L-Threonine + 0.0550478 L-Tryptophan + 0.133541 L-Tyrosine + 0.0968419 Undecaprenyl-diphospho-N-acetylmuramoyl-(N-acetylglucosamine)-L-ala-D-glu-meso-2,6-diaminopimeloyl-D-ala-D-ala + 0.139553 UTP + 0.409798 L-Valine + 0.000330231 Zinc => 52.2462 ADP + 52.2462 H+ + 52.242 Phosphate + 0.749462 Diphosphate  (cytosol)

3. Alcohol dehydrogenase (propanol), EC 1.1.1.202
   NAD+ + 1-Propanol <=> H+ + NADH + Propanal  (cytosol)
   Genes: WP_015487883.1

4. Arsenate reductase (thioredoxin), EC 1.20.4.4
   Arsenate + Reduced thioredoxin => Arsenite + H2O + Oxidized thioredoxin  (cytosol)
   Genes: WP_015486894.1

5. CYSS2, EC 2.5.1.47
   O-Acetyl-L-serine + Thiosulfate => Acetate + S-Sulfo-L-cysteine  (cytosol)
   Genes: WP_015486100.1

6. 3 hydroxyacyl CoA dehydratase  3 hydroxydodecanoyl CoA
   (S)-3-Hydroxydodecanoyl-CoA <=> H2O + Trans Dodec 2 enoyl CoA  (cytosol)
   Genes: WP_015486050.1

7. Flavodoxin reductase (NADPH), EC 1.19.1.1, 1.19.1.
   H+ + NADPH + Flavodoxin (oxidized) - obsolete => NADP+ + Flavodoxin (reduced) - obsolete  (cytosol)
   Genes: WP_015487491.1 and WP_015488442.1

8. Glutaredoxin reductase, EC 1.8.4.2
   Glutaredoxin (oxidized) + 2 Reduced glutathione => Glutaredoxin (reduced) + Oxidized glutathione  (cytosol)
   Genes: WP_015485848.1 or WP_015487942.1

9. Glutathione peroxidase
   Oxidized glutathione + 2 H2O <=> 2 Reduced glutathione + Hydrogen peroxide  (extracellular space)
   Genes: WP_015487078.1

10. Acetohydroxy acid isomeroreductase, EC 1.1.1.86
   (S)-2-Acetolactate + H+ + NADPH => (R)-2,3-Dihydroxy-3-methylbutanoate + NADP+  (cytosol)
   Genes: WP_015488358.1

11. 3-ketoacyl-CoA thiolase, EC 2.3.1.9
   3-Oxohexanoyl-CoA + CoA => Acetyl-CoA + Butanoyl-CoA  (cytosol)
   Genes: WP_015485808.1 or WP_015486323.1 or WP_015486406.1

12. 3-ketoacyl-CoA thiolase, EC 2.3.1.9
   3-Oxooctanoyl-CoA + CoA => Acetyl-CoA + Hexanoyl-CoA (n-C6:0CoA)  (cytosol)
   Genes: WP_015486323.1 or WP_015486406.1

13. 3-ketoacyl-CoA thiolase, EC 2.3.1.9
   3-Oxodecanoyl-CoA + CoA => Acetyl-CoA + Octanoyl-CoA (n-C8:0CoA)  (cytosol)
   Genes: WP_015486323.1 or WP_015486406.1

14. 3-ketoacyl-CoA thiolase, EC 2.3.1.9
   3-Oxododecanoyl-CoA + CoA => Acetyl-CoA + Decanoyl-CoA (n-C10:0CoA)  (cytosol)
   Genes: WP_015486323.1 or WP_015486406.1

15. 3-ketoacyl-CoA thiolase, EC 2.3.1.9
   3-Oxotetradecanoyl-CoA + CoA => Acetyl-CoA + Dodecanoyl-CoA (n-C12:0CoA)  (cytosol)
   Genes: WP_015486323.1 or WP_015486406.1

16. 3-ketoacyl-CoA thiolase, EC 2.3.1.9
   3-Oxohexadecanoyl-CoA + CoA => Acetyl-CoA + Tetradecanoyl-CoA (n-C14:0CoA)  (cytosol)
   Genes: WP_015486323.1 or WP_015486406.1